L-cysteine degradation IV

Organism: Boechera stricta
Source: BstrictaCyc enzyme list, placed on PMN pathways by enzyme name (computationally predicted pathway/genome database)

Reactions in order:
1. L-cysteine + an unsulfurated [sulfur carrier] => L-alanine + a sulfurated [sulfur carrier] (EC 2.8.1.7; RXN-12588)
   enzyme: cysteine desulfurase, encoded by Bostr.0568s0213, Bostr.25219s0095

Genes (2): Bostr.0568s0213, Bostr.25219s0095

Identifier: PWY-8452
Pathway class: L-cysteine Degradation
Evidence in the reference record: experimental
